GDF3
Organism: Pan troglodytes

Receptors in cell-cell communication lists:
ACVR1B: listed by ConnectomeDB2025; inferred from the human pair; PMID 17936261
ACVR1C: listed by ConnectomeDB2025; inferred from the human pair; PMID 18480259
ACVR2A: listed by ConnectomeDB2025; inferred from the human pair; PMID 17936261
ACVR2B: listed by ConnectomeDB2025; inferred from the human pair; PMID 17936261